A KEGG organism pathway
Organism: Microtus oregoni (creeping vole) (Eukaryotes > Animals > Mammals > Rodents)
The steps and any description are KEGG's general ones. This genome's genes are matched to them by orthology.

## Reaction sequence 1
(1) Tetrahydrofolate <=> 5,10-Methylenetetrahydrofolate. 5,10-Methylenetetrahydrofolate + Glycine + H2O <=> Tetrahydrofolate + L-Serine (R00945, EC 2.1.2.1). Catalysed by glycine hydroxymethyltransferase: Shmt1 (121457168), Shmt2 (121462101).
(2) 5,10-Methylenetetrahydrofolate <=> 5,10-Methenyltetrahydrofolate. 5,10-Methylenetetrahydrofolate + NADP+ <=> 5,10-Methenyltetrahydrofolate + NADPH (R01220, EC 1.5.1.5). Catalysed by methylenetetrahydrofolate dehydrogenase (NADP+) / methenyltetrahydrofolate cyclohydrolase / formyltetrahydrofolate synthetase: Mthfd1 (121452424). Alternatively: 5,10-Methylenetetrahydrofolate + NAD+ <=> 5,10-Methenyltetrahydrofolate + NADH (R01218, EC 1.5.1.15). Catalysed by methylenetetrahydrofolate dehydrogenase(NAD+) / 5,10-methenyltetrahydrofolate cyclohydrolase: Mthfd2 (121437483), Mthfd2l (121460790).
(3) 5,10-Methenyltetrahydrofolate <=> 10-Formyltetrahydrofolate. 5,10-Methenyltetrahydrofolate + H2O <=> 10-Formyltetrahydrofolate + H+ (R01655, EC 3.5.4.9). Catalysed by methylenetetrahydrofolate dehydrogenase (NADP+) / methenyltetrahydrofolate cyclohydrolase / formyltetrahydrofolate synthetase: Mthfd1; methylenetetrahydrofolate dehydrogenase(NAD+) / 5,10-methenyltetrahydrofolate cyclohydrolase: Mthfd2, Mthfd2l.
(4) 10-Formyltetrahydrofolate <=> Tetrahydrofolate. Tetrahydrofolate + Formate + ATP <=> ADP + Orthophosphate + 10-Formyltetrahydrofolate (R00943, EC 6.3.4.3). Catalysed by methylenetetrahydrofolate dehydrogenase (NADP+) / methenyltetrahydrofolate cyclohydrolase / formyltetrahydrofolate synthetase: Mthfd1; monofunctional C1-tetrahydrofolate synthase, mitochondrial: Mthfd1l (121466552).

## Reaction sequence 2
(1) L-Methionine => S-Adenosyl-L-methionine. Orthophosphate + Diphosphate + S-Adenosyl-L-methionine <=> ATP + L-Methionine + H2O (R00177, EC 2.5.1.6). Catalysed by S-adenosylmethionine synthetase: Mat2a (121434832), Mat1a (121454891), Mat2b (121464073).
(2) S-Adenosyl-L-methionine => S-Adenosyl-L-homocysteine. S-Adenosyl-L-methionine + DNA cytosine <=> S-Adenosyl-L-homocysteine + 5-Methylcytosine in DNA (R04858, EC 2.1.1.37). Catalysed by DNA (cytosine-5)-methyltransferase 1: Dnmt1 (121451567); DNA (cytosine-5)-methyltransferase 3: 121439584, 121439762.
(3) S-Adenosyl-L-homocysteine => L-Homocysteine. S-Adenosyl-L-homocysteine + H2O <=> Adenosine + L-Homocysteine (R00192, EC 3.13.2.1). Catalysed by adenosylhomocysteinase: 121437833, 121457994, Ahcy (121460530), Ahcyl2 (121463222).
(4) L-Serine + L-Homocysteine => L-Cystathionine. L-Serine + L-Homocysteine <=> L-Cystathionine + H2O (R01290, EC 4.2.1.22). Catalysed by cystathionine beta-synthase: Cbs (121435457).

## Reaction sequence 3
(1) Choline => Betaine aldehyde. Choline + Acceptor <=> Betaine aldehyde + Reduced acceptor (R01025, EC 1.1.99.1). Catalysed by choline dehydrogenase: Chdh (121455302).
(2) Betaine aldehyde => Betaine. Betaine aldehyde + NAD+ + H2O <=> Betaine + NADH + 2 H+ (R02565, EC 1.2.1.8). Catalysed by aldehyde dehydrogenase family 7 member A1: 121440676, 121443639. Alternatively: Betaine aldehyde + NADP+ + H2O <=> Betaine + NADPH + 2 H+ (R02566, EC 1.2.1.8). Catalysed by aldehyde dehydrogenase family 7 member A1: 121440676, 121443639.

## Reaction sequence 4
(1) Betaine => N,N-Dimethylglycine. Betaine + L-Homocysteine <=> N,N-Dimethylglycine + L-Methionine (R02821, EC 2.1.1.5). Catalysed by betaine-homocysteine S-methyltransferase: Bhmt (121455833).
(2) N,N-Dimethylglycine => Sarcosine. N,N-Dimethylglycine + Tetrahydrofolate + Electron-transferring flavoprotein <=> Sarcosine + 5,10-Methylenetetrahydrofolate + Reduced electron-transferring flavoprotein (R01565, EC 1.5.8.4). Catalysed by dimethylglycine dehydrogenase: Dmgdh (121455768).
(3) Sarcosine => Glycine. Sarcosine + Tetrahydrofolate + Electron-transferring flavoprotein <=> Glycine + 5,10-Methylenetetrahydrofolate + Reduced electron-transferring flavoprotein (R00611, EC 1.5.8.3). Catalysed by sarcosine dehydrogenase: Sardh (121462827).

## Further reactions
L-Cystathionine => L-Cysteine. L-Cystathionine + H2O <=> L-Cysteine + Ammonia + 2-Oxobutanoate (R01001, EC 4.4.1.1). Catalysed by cystathionine gamma-lyase: Cth (121447222).
5-Methyltetrahydrofolate <=> Tetrahydrofolate. 5-Methyltetrahydrofolate + L-Homocysteine <=> Tetrahydrofolate + L-Methionine (R00946, EC 2.1.1.13). Catalysed by 5-methyltetrahydrofolate--homocysteine methyltransferase: Mtr (121432629).
Tetrahydrofolate <=> 5,10-Methylenetetrahydrofolate. [Protein]-S8-aminomethyldihydrolipoyllysine + Tetrahydrofolate <=> Dihydrolipoylprotein + 5,10-Methylenetetrahydrofolate + Ammonia (R04125, EC 2.1.2.10). Catalysed by glycine cleavage system T protein (aminomethyltransferase): Amt (121464310).
5,10-Methylenetetrahydrofolate => 5-Methyltetrahydrofolate. 5-Methyltetrahydrofolate + NADP+ <=> 5,10-Methylenetetrahydrofolate + NADPH + H+ (R01224, EC 1.5.1.53). Catalysed by methylenetetrahydrofolate reductase (NADPH): Mthfr (121441775), 121447985.
5,10-Methylenetetrahydrofolate <=> Dihydrofolate. dUMP + 5,10-Methylenetetrahydrofolate <=> Dihydrofolate + dTMP (R02101, EC 2.1.1.45). Catalysed by thymidylate synthase: 121457829.
Dihydrofolate <=> Tetrahydrofolate. Tetrahydrofolate + NAD+ <=> Dihydrofolate + NADH + H+ (R00936, EC 1.5.1.3). Catalysed by dihydrofolate reductase: Dhfr (121455741).
Dihydrofolate <=> Tetrahydrofolate. Tetrahydrofolate + NADP+ <=> Dihydrofolate + NADPH + H+ (R00939, EC 1.5.1.3). Catalysed by dihydrofolate reductase: Dhfr.
5,10-Methenyltetrahydrofolate => Folinic acid. Folinic acid <=> 5,10-Methenyltetrahydrofolate + H2O (R02300, EC 2.1.2.10). Catalysed by glycine cleavage system T protein (aminomethyltransferase): Amt.
Folinic acid => 5,10-Methenyltetrahydrofolate. ATP + Folinic acid + H+ <=> ADP + Orthophosphate + 5,10-Methenyltetrahydrofolate (R02301, EC 6.3.3.2). Catalysed by 5-formyltetrahydrofolate cyclo-ligase: Mthfs (121444756).
5,10-Methenyltetrahydrofolate <=> 5-Formiminotetrahydrofolate. 5-Formiminotetrahydrofolate + H+ <=> 5,10-Methenyltetrahydrofolate + Ammonia (R02302, EC 4.3.1.4). Catalysed by glutamate formiminotransferase / formiminotetrahydrofolate cyclodeaminase: Ftcd (121435557).
5-Formiminotetrahydrofolate <=> Tetrahydrofolate. 5-Formiminotetrahydrofolate + L-Glutamate <=> Tetrahydrofolate + N-Formimino-L-glutamate (R02287, EC 2.1.2.5). Catalysed by glutamate formiminotransferase / formiminotetrahydrofolate cyclodeaminase: Ftcd.
5,10-Methenyltetrahydrofolate => Tetrahydrofolate. 5'-Phosphoribosylglycinamide + 5,10-Methenyltetrahydrofolate + H2O <=> 5'-Phosphoribosyl-N-formylglycinamide + Tetrahydrofolate (R04326, EC 2.1.2.2). Catalysed by phosphoribosylamine--glycine ligase / phosphoribosylglycinamide formyltransferase / phosphoribosylformylglycinamidine cyclo-ligase: 121444517, Gart (121461903).
Folinic acid => Tetrahydrofolate. Folinic acid + L-Glutamate <=> Tetrahydrofolate + N-Formyl-L-glutamate (R03189, EC 2.1.2.5). Catalysed by glutamate formiminotransferase / formiminotetrahydrofolate cyclodeaminase: Ftcd.
10-Formyltetrahydrofolate => Tetrahydrofolate. 10-Formyltetrahydrofolate + NADP+ + H2O <=> Tetrahydrofolate + CO2 + NADPH + H+ (R00941, EC 1.5.1.6). Catalysed by formyltetrahydrofolate dehydrogenase: Aldh1l1 (121440478), 121462323.
10-Formyltetrahydrofolate <=> Tetrahydrofolate. 10-Formyltetrahydrofolate + 5'-Phosphoribosylglycinamide <=> Tetrahydrofolate + 5'-Phosphoribosyl-N-formylglycinamide (R04325, EC 2.1.2.2). Catalysed by phosphoribosylamine--glycine ligase / phosphoribosylglycinamide formyltransferase / phosphoribosylformylglycinamidine cyclo-ligase: 121444517, Gart.
10-Formyltetrahydrofolate <=> Tetrahydrofolate. 10-Formyltetrahydrofolate + 1-(5'-Phosphoribosyl)-5-amino-4-imidazolecarboxamide <=> Tetrahydrofolate + 1-(5'-Phosphoribosyl)-5-formamido-4-imidazolecarboxamide (R04560, EC 2.1.2.3). Catalysed by phosphoribosylaminoimidazolecarboxamide formyltransferase / IMP cyclohydrolase: Atic (121433433), 121434445.
Glycine + S-Adenosyl-L-methionine => Sarcosine + S-Adenosyl-L-homocysteine. S-Adenosyl-L-methionine + Glycine <=> S-Adenosyl-L-homocysteine + Sarcosine (R00367, EC 2.1.1.20). Catalysed by glycine N-methyltransferase: Gnmt (121450802).
L-Homocysteine => L-Methionine. S-Methyl-L-methionine + L-Homocysteine <=> 2 L-Methionine (R11063, EC 2.1.1.10). Catalysed by homocysteine S-methyltransferase: Bhmt2 (121455800).
Folate => Tetrahydrofolate. Tetrahydrofolate + 2 NAD+ <=> Folate + 2 NADH + 2 H+ (R00937, EC 1.5.1.3). Catalysed by dihydrofolate reductase: Dhfr.
Folate => Tetrahydrofolate. Tetrahydrofolate + 2 NADP+ <=> Folate + 2 NADPH + 2 H+ (R00940, EC 1.5.1.3). Catalysed by dihydrofolate reductase: Dhfr.
Folate <=> Dihydrofolate. Dihydrofolate + NAD+ <=> Folate + NADH + H+ (R02235, EC 1.5.1.3). Catalysed by dihydrofolate reductase: Dhfr.
Folate <=> Dihydrofolate. Dihydrofolate + NADP+ <=> Folate + NADPH + H+ (R02236, EC 1.5.1.3). Catalysed by dihydrofolate reductase: Dhfr.

## Other genes on the map
Gldc (121454163): glycine dehydrogenase (decarboxylating), mitochondrial [K00281; EC 1.4.4.2]
Dld (121452301): dihydrolipoyl dehydrogenase, mitochondrial [K00382; EC 1.8.1.4]
Gcsh (121447168): glycine cleavage system H protein, mitochondrial [K02437]

Name of this pathway: One carbon pool by folate - Microtus oregoni (creeping vole)
KEGG pathway morg00670
Class: Metabolism > Metabolism of cofactors and vitamins

## Modules complete in this genome
Methionine degradation (M00035)
C1-unit interconversion, eukaryotes (M00141)
Cysteine biosynthesis, homocysteine + serine => cysteine (M00338)
Betaine biosynthesis, choline => betaine (M00555)
Glycine cleavage system (M00621)
Betaine metabolism, animals, betaine => glycine (M00974)
